MapMan bin: Protein modification > targeting peptide maturation > mitochondrion > mitochondrial intermediate peptidase (OCT1/MIP)
Species: Lupinus albus
Database: MapMan bin assignment (PLAZA 5.0)
Identifier: 18.11.2.4
Parent bin: Protein modification > targeting peptide maturation > mitochondrion

Genes assigned to this bin (1):
- Lalb_Chr18g0048781
